XMP biosynthesis via salvage pathway in Jeotgalibaca ciconiae

Class: Purine metabolism. Proteins placed by automatic annotation (unreviewed entries).

Sub-pathway: XMP from xanthine
Step 1 of 1: xanthine phosphoribosyltransferase (EC 2.4.2.22). Genes: xpt (EJN90_12580, A0A3Q9BM34)
  XMP + diphosphate = xanthine + 5-phospho-alpha-D-ribose 1-diphosphate [RHEA:10800]
